Organism: Marchantia polymorpha
Source: MapMan bin assignment (PLAZA 5.0)

P-aminobenzoate biosynthesis (2):
Mapoly0141s0025, Mapoly0009s0140

Pterin biosynthesis (5):
Mapoly0054s0102, Mapoly0059s0094, Mapoly0109s0052, Mapoly0003s0213, Mapoly0121s0041

Bifunctional dihydropterin diphosphokinase and dihydropteroate synthase (1):
Mapoly0021s0079

Dihydrofolate synthetase (1):
Mapoly0084s0006

Dihydrofolate reductase (1):
Mapoly0082s0036

Folyl-polyglutamate synthetase (1):
Mapoly0010s0086

(THF) interconversions (7):
Mapoly0060s0017 Mapoly0040s0061 Mapoly0012s0185 Mapoly0009s0223 Mapoly0007s0250 Mapoly0019s0150 Mapoly0107s0040

Gamma-glutamyl hydrolase (1):
Mapoly0032s0037

Deformylase (1):
Mapoly0048s0089

MapMan bin: Coenzyme metabolism > tetrahydrofolate metabolism
Identifier: 7.5
Parent bin: Coenzyme metabolism
Child terms with annotated genes: Coenzyme metabolism > tetrahydrofolate metabolism > p-aminobenzoate biosynthesis (2); Coenzyme metabolism > tetrahydrofolate metabolism > pterin biosynthesis (5); Coenzyme metabolism > tetrahydrofolate metabolism > bifunctional dihydropterin diphosphokinase and dihydropteroate synthase (1); Coenzyme metabolism > tetrahydrofolate metabolism > dihydrofolate synthetase (1); Coenzyme metabolism > tetrahydrofolate metabolism > dihydrofolate reductase (1); Coenzyme metabolism > tetrahydrofolate metabolism > folyl-polyglutamate synthetase (1); Coenzyme metabolism > tetrahydrofolate metabolism > tetrahydrofolate (THF) interconversions (7); Coenzyme metabolism > tetrahydrofolate metabolism > gamma-glutamyl hydrolase (GGH) (1); Coenzyme metabolism > tetrahydrofolate metabolism > tetrahydrofolate deformylase (PURU) (1)
